A KEGG organism pathway
Organism: Streptomyces citrinus (Prokaryotes > Bacteria > Actinomycetota > Streptomyces)
The steps and any description are KEGG's general ones. This genome's genes are matched to them by orthology.
Only part of this genome's gene assignments is listed here.

Reaction sequence 1 (genes listed for only part of it)
(1) L-Aspartate => 4-Phospho-L-aspartate. ATP + L-Aspartate <=> ADP + 4-Phospho-L-aspartate (R00480, EC 2.7.2.4). Catalysed by aspartate kinase: V2W30_21230.
(2) 4-Phospho-L-aspartate => L-Aspartate 4-semialdehyde. Reaction R02291.
(3) L-Aspartate 4-semialdehyde => L-2,4-Diaminobutanoate. Reaction R06977.
(4) L-2,4-Diaminobutanoate => N(gamma)-Acetyldiaminobutyrate. L-2,4-Diaminobutanoate + Acetyl-CoA <=> N(gamma)-Acetyldiaminobutyrate + CoA (R06978, EC 2.3.1.178). Catalysed by L-2,4-diaminobutyric acid acetyltransferase: ectA (V2W30_09255).
(5) N(gamma)-Acetyldiaminobutyrate => Ectoine. N(gamma)-Acetyldiaminobutyrate <=> H2O + Ectoine (R06979, EC 4.2.1.108). Catalysed by L-ectoine synthase: V2W30_09265.

Reaction sequence 2
(1) Glycine + Lipoylprotein <=> [Protein]-S8-aminomethyldihydrolipoyllysine + CO2 (R03425, EC 1.4.4.2). Catalysed by glycine cleavage system P protein (glycine dehydrogenase): gcvP (V2W30_05950).
(2) [Protein]-S8-aminomethyldihydrolipoyllysine + Tetrahydrofolate <=> Dihydrolipoylprotein + 5,10-Methylenetetrahydrofolate + Ammonia (R04125, EC 2.1.2.10). Catalysed by glycine cleavage system T protein (aminomethyltransferase): gcvT (V2W30_27780).
(3) Dihydrolipoylprotein => Lipoylprotein. Dihydrolipoylprotein + NAD+ <=> Lipoylprotein + NADH + H+ (R03815, EC 1.8.1.4). Catalysed by dihydrolipoyl dehydrogenase: lpdA (V2W30_11210).
(4) From the substrate of step 2: Glycine + Tetrahydrofolate => Ammonia + 5,10-Methylenetetrahydrofolate. Glycine + Tetrahydrofolate + NAD+ <=> 5,10-Methylenetetrahydrofolate + Ammonia + CO2 + NADH + H+ (R01221, EC 1.4.1.27). Catalysed by glycine cleavage system P protein (glycine dehydrogenase): gcvP; dihydrolipoyl dehydrogenase: lpdA; glycine cleavage system T protein (aminomethyltransferase): gcvT; glycine cleavage system H protein: gcvH (V2W30_27775).

Reaction sequence 3 (genes listed for only part of it)
(1) L-Aspartate => 4-Phospho-L-aspartate. Reaction R00480 (V2W30_21230), as in step 1 of reaction sequence 1.
(2) 4-Phospho-L-aspartate => L-Aspartate 4-semialdehyde. Reaction R02291.
(3) L-Aspartate 4-semialdehyde <=> L-Homoserine. Reaction R01773 or R01775.
(4) L-Homoserine => O-Phospho-L-homoserine. ATP + L-Homoserine <=> ADP + O-Phospho-L-homoserine (R01771, EC 2.7.1.39). Catalysed by homoserine kinase: thrB (V2W30_27115).
(5) O-Phospho-L-homoserine => L-Threonine. O-Phospho-L-homoserine + H2O <=> L-Threonine + Orthophosphate (R01466, EC 4.2.3.1). Catalysed by threonine synthase: thrC (V2W30_17990), thrC (V2W30_27110).

Reaction sequence 4 (genes listed for only part of it)
(1) 3-Phospho-D-glycerate <=> 3-Phosphonooxypyruvate. 3-Phospho-D-glycerate + NAD+ <=> 3-Phosphonooxypyruvate + NADH + H+ (R01513, EC 1.1.1.95). Catalysed by D-3-phosphoglycerate dehydrogenase / 2-oxoglutarate reductase: serA (V2W30_28040).
(2) 3-Phosphonooxypyruvate <=> O-Phospho-L-serine. O-Phospho-L-serine + 2-Oxoglutarate <=> 3-Phosphonooxypyruvate + L-Glutamate (R04173, EC 2.6.1.52). Catalysed by phosphoserine aminotransferase: serC (V2W30_17720).
(3) O-Phospho-L-serine => L-Serine. Reaction R00582.

Further reactions
* L-Serine => Pyruvate. L-Serine <=> Pyruvate + Ammonia (R00220, EC 4.3.1.19). Catalysed by threonine dehydratase: ilvA (V2W30_25035).
* L-Threonine => 2-Oxobutanoate. L-Threonine <=> 2-Oxobutanoate + Ammonia (R00996, EC 4.3.1.19). Catalysed by threonine dehydratase: ilvA.
* L-Threonine => L-2-Amino-3-oxobutanoic acid. L-Threonine + NAD+ <=> L-2-Amino-3-oxobutanoic acid + NADH + H+ (R01465, EC 1.1.1.103). Catalysed by threonine 3-dehydrogenase: tdh (V2W30_34425).
* L-Serine => Phosphatidylserine. CDP-diacylglycerol + L-Serine <=> CMP + Phosphatidylserine (R01800, EC 2.7.8.8). Catalysed by CDP-diacylglycerol---serine O-phosphatidyltransferase: pssA (V2W30_32430).
* L-Serine => L-Tryptophan. L-Serine + Indoleglycerol phosphate <=> L-Tryptophan + D-Glyceraldehyde 3-phosphate + H2O (R02722, EC 4.2.1.20). Catalysed by tryptophan synthase alpha chain: trpA (V2W30_10440).
* D-Glycerate => 2-Phospho-D-glycerate. D-Glycerate + ATP <=> 2-Phospho-D-glycerate + ADP (R08572, EC 2.7.1.165). Catalysed by glycerate 2-kinase: V2W30_32390.

Name of this pathway: Glycine, serine and threonine metabolism - Streptomyces citrinus
KEGG pathway scit00260
Class: Metabolism > Amino acid metabolism

Serine is derived from 3-phospho-D-glycerate, an intermediate of glycolysis, and glycine is derived from serine. Threonine is an essential amino acid, which animals cannot synthesize. In bacteria and plants, threonine is derived from aspartate.

Modules complete in this genome
* Ectoine biosynthesis, aspartate => ectoine (M00033)
* Glycine cleavage system (M00621)
